Organism: Tripterygium wilfordii
Source: MapMan bin assignment (PLAZA 5.0)

Genes assigned to this bin (1):
- TWI53G1958

MapMan bin: Coenzyme metabolism > chlorophyll metabolism > chlorophyll catabolism > 7-hydroxymethyl chlorophyll(ide) a reductase (HCAR)
Identifier: 7.13.2.3
Parent bin: Coenzyme metabolism > chlorophyll metabolism > chlorophyll catabolism
